Pyridoxal 5'-phosphate salvage in Micromonospora inaquosa

Class: Cofactor metabolism. Proteins placed by automatic annotation (unreviewed entries).

Sub-pathway: pyridoxal 5'-phosphate from pyridoxine 5'-phosphate
Step 1 of 1: pyridoxal 5'-phosphate synthase (EC 1.4.3.5). Genes: pdxH (DLJ59_20495, A0A3N9WIF0)
  pyridoxine 5'-phosphate + O2 = pyridoxal 5'-phosphate + H2O2 [RHEA:15149]
  pyridoxamine 5'-phosphate + O2 + H2O = pyridoxal 5'-phosphate + H2O2 + NH4(+) [RHEA:15817]
